Organism: Triticum dicoccoides
Source: MapMan bin assignment (PLAZA 5.0)

Genes assigned to this bin (2):
- TRIDC4AG005980
- TRIDC4BG045640

MapMan bin: Phytohormone action > gibberellin > perception and signal transduction > substrate adaptor of SCF ubiquitin ligase (SLY)
Identifier: 11.6.2.3
Parent bin: Phytohormone action > gibberellin > perception and signal transduction
